Organism: Pseudomonas agarici. Proteins placed by automatic annotation (unreviewed entries).

Member: phosphogluconate dehydratase (EC 4.2.1.12). Genes: edd (AWM79_09485, A0A0X1T0C5)
  6-phospho-D-gluconate = 2-dehydro-3-deoxy-6-phospho-D-gluconate + H2O [RHEA:17277]

Pathway: Entner-Doudoroff pathway (carbohydrate metabolism) in Pseudomonas agarici.
